Mitochondrial complex I assembly model OXPHOS system
Equus caballus pathway, WikiPathways WP4324
This pathway was inferred from Homo sapiens pathway WP4324.gpml (WP4324_r137673) with a 93.0% conversion rate.
Classified as: oxidative phosphorylation pathway; electron transport chain pathway

This pathway shows how all 45 different subunits are assembled into complex 1 (relevant for the electron transport chain, also known as OXPHOS system), which chaperones (visualized with a small circle and a "C') and which post-translational modifications (a dimethylation on NDUFS2 and hydroxylation on NDUFS7, both in the Q-module) are needed for this assembly.
Most of the steps involved in this intricate process have been described in separate literature references, which have been combined in a review by Alba Signes and Erika Fernandez-Vizarra. If possible (based on the size of the protein in KD and available protein structures in Uniprot), the color of the protein structure drawings have been matched to the annotated protein DataNodes.
Abbreviations: IM, inner membrane; IMS, intermembrane space.

Interactions:
- (MT-ND5, NDUFB2, NDUFB3, NDUFB7, NDUFB8, NDUFB9, NDUFAB1) binds (MT-ND5, NDUFB2, NDUFB3, NDUFB7, NDUFB8, NDUFB9, NDUFAB1, DMAC1) (bound by DMAC1; PMID 27626371, 27720676)
- (NDUFB5, NDUFB10, NDUFB11) binds (NDUFB5, NDUFB10, NDUFB11, NDUFB6) (bound by NDUFB6)
- (NDUFB5, NDUFB10, NDUFB11, NDUFB6) binds (NDUFB5, NDUFB10, NDUFB11, NDUFB6, MT-ND4, NDUFB1, NDUFB4) (bound by (MT-ND4, NDUFB1, NDUFB4))
- (COA1 {C}, MT-ND2, NDUFC1, NDUFC2, NDUFAF1, ECSIT, ACAD9) binds (COA1, MT-ND2, NDUFC1, NDUFC2, NDUFAF1, ECSIT, ACAD9, COA1 {C}) (bound by COA1; PMID 22982022)
- (COA1, MT-ND2, NDUFC1, NDUFC2, NDUFAF1, ECSIT, ACAD9, COA1 {C}) binds (TMEM186 {C}, MT-ND6, MT-ND4L, COA1, MT-ND2, NDUFC1, NDUFC2, NDUFAF1, ECSIT, ACAD9, COA1 {C}, TMEM126B) (bound by TMEM126B, (MT-ND6, MT-ND4L); PMID 22982022)
- (TMEM186 {C}, MT-ND6, MT-ND4L, COA1, MT-ND2, NDUFC1, NDUFC2, NDUFAF1, ECSIT, ACAD9, COA1 {C}, TMEM126B) binds (TMEM186 {C}, COA1 {C}, MT-ND6, MT-ND4L, COA1, MT-ND2, NDUFC1, NDUFC2, NDUFAF1, ECSIT, ACAD9, NDUFA1, NDUFA10, NDUFS5) (bound by (NDUFA1, NDUFA10, NDUFS5); PMID 27626371, 27720676)
- (TMEM186 {C}, COA1 {C}, MT-ND6, MT-ND4L, COA1, MT-ND2, NDUFC1, NDUFC2, NDUFAF1, ECSIT, ACAD9, NDUFA1, NDUFA10, NDUFS5) binds (MT-ND6, MT-ND4L, COA1, MT-ND2, NDUFC1, NDUFC2, NDUFAF1, ECSIT, ACAD9, NDUFA1, NDUFA10, NDUFS5, FOXRED1, DMAC2, TMEM70, TMEM186 {C}, COA1 {C}) (bound by (NDUFB5, NDUFB10, NDUFB11, NDUFB6, MT-ND4, NDUFB1, NDUFB4) (itself bound by (FOXRED1, DMAC2, TMEM70)))
- (MT-ND6, MT-ND4L, COA1, MT-ND2, NDUFC1, NDUFC2, NDUFAF1, ECSIT, ACAD9, NDUFA1, NDUFA10, NDUFS5, FOXRED1, DMAC2, TMEM70, TMEM186 {C}, COA1 {C}) binds (MT-ND6, MT-ND4L, COA1, MT-ND2, NDUFC1, NDUFC2, NDUFAF1, ECSIT, ACAD9, NDUFA1, NDUFA10, NDUFS5, FOXRED1, DMAC2, TMEM70, TMEM186 {C}, COA1 {C}, [4Fe-4A] clusters, NDUFS3, NDUFA5, NDUFS2, NDUFS8, NDUFS7, NDUFAF6, NDUFAF3 {C}, NDUFAF4 {C}, MT-ND1, TIMMDC1 {C}, NDUFA3, NDUFA8, NDUFA13) (bound by ([4Fe-4A] clusters, NDUFS3, NDUFA5, NDUFS2, NDUFS8, NDUFS7, NDUFAF6, NDUFAF3 {C}, NDUFAF4 {C}, MT-ND1, TIMMDC1 {C}, NDUFA3, NDUFA8, NDUFA13))
- (MT-ND6, MT-ND4L, COA1, MT-ND2, NDUFC1, NDUFC2, NDUFAF1, ECSIT, ACAD9, NDUFA1, NDUFA10, NDUFS5, FOXRED1, DMAC2, TMEM70, TMEM186 {C}, COA1 {C}, [4Fe-4A] clusters, NDUFS3, NDUFA5, NDUFS2, NDUFS8, NDUFS7, NDUFAF6, NDUFAF3 {C}, NDUFAF4 {C}, MT-ND1, TIMMDC1 {C}, NDUFA3, NDUFA8, NDUFA13) binds (MT-ND5, NDUFB2, NDUFB3, NDUFB7, NDUFB8, NDUFB9, NDUFAB1, DMAC1, NDUFAF2, MT-ND6, MT-ND4L, COA1, MT-ND2, NDUFC1, NDUFC2, NDUFAF1, ECSIT, ACAD9, NDUFA1, NDUFA10, NDUFS5, FOXRED1, DMAC2, TMEM70, TMEM186 {C}, COA1 {C}, [4Fe-4A] clusters, NDUFS3, NDUFA5, NDUFS2, NDUFS8, NDUFS7, NDUFAF6, NDUFAF3 {C}, NDUFAF4 {C}, MT-ND1, TIMMDC1 {C}, NDUFA3, NDUFA8, NDUFA13) (bound by NDUFAF2, (MT-ND5, NDUFB2, NDUFB3, NDUFB7, NDUFB8, NDUFB9, NDUFAB1, DMAC1); This intermediate only lacking the N-module is stabilized by NDUFAF2/NDUFA12L/B17.2L; PMID 27626371, 17383918, 16200211)
- (MT-ND5, NDUFB2, NDUFB3, NDUFB7, NDUFB8, NDUFB9, NDUFAB1, DMAC1, NDUFAF2, MT-ND6, MT-ND4L, COA1, MT-ND2, NDUFC1, NDUFC2, NDUFAF1, ECSIT, ACAD9, NDUFA1, NDUFA10, NDUFS5, FOXRED1, DMAC2, TMEM70, TMEM186 {C}, COA1 {C}, [4Fe-4A] clusters, NDUFS3, NDUFA5, NDUFS2, NDUFS8, NDUFS7, NDUFAF6, NDUFAF3 {C}, NDUFAF4 {C}, MT-ND1, TIMMDC1 {C}, NDUFA3, NDUFA8, NDUFA13) binds (MT-ND5, NDUFB2, NDUFB3, NDUFB7, NDUFB8, NDUFB9, NDUFAB1, DMAC1, NDUFAF2, MT-ND6, MT-ND4L, COA1, MT-ND2, NDUFC1, NDUFC2, NDUFAF1, ECSIT, ACAD9, NDUFA1, NDUFA10, NDUFS5, FOXRED1, DMAC2, TMEM70, [4Fe-4A] clusters, NDUFS3, NDUFA5, NDUFS2, NDUFS8, NDUFS7, NDUFAF6, MT-ND1, NDUFA3, NDUFA8, NDUFA13, NDUFA6, NDUFA7, NDUFA12, NDUFS4, NDUFS6, NDUFV3, NDUFV1, NDUFV2, NDUFS1, NDUFA2) (bound by (NDUFV1, NDUFV2, NDUFS1, NDUFA2) (itself bound by (NDUFA6, NDUFA7, NDUFA12, NDUFS4, NDUFS6, NDUFV3)); this step cleaves CHAPERONES (TMEM186 {C}, COA1 {C}, NDUFAF3 {C}, NDUFAF4 {C}, TIMMDC1 {C}))
- NDUFS7 modifies NDUFS7 {COOH} (modified by NDUFAF5; PMID 27226634)
- (NDUFS3, NDUFA5, NDUFS2 {M}) binds ([4Fe-4A] clusters, NDUFS3, NDUFA5, NDUFS2, NDUFS8, NDUFS7, NDUFAF6, NDUFAF3 {C}, NDUFAF4 {C}) (bound by NDUFAF6, (NDUFS8, NDUFS7 {COOH}), (NDUFAF3 {C}, NDUFAF4 {C}); cleaved by [4Fe-4A] clusters:NUBPL complex; PMID 27623250, 27626371, 20818383, 19752196, 27720676)
- ([4Fe-4A] clusters, NDUFS3, NDUFA5, NDUFS2, NDUFS8, NDUFS7, NDUFAF6, NDUFAF3 {C}, NDUFAF4 {C}) binds ([4Fe-4A] clusters, NDUFS3, NDUFA5, NDUFS2, NDUFS8, NDUFS7, NDUFAF6, NDUFAF3 {C}, NDUFAF4 {C}, MT-ND1, TIMMDC1 {C}) (bound by TIMMDC1 {C}, MT-ND1)
- ([4Fe-4A] clusters, NDUFS3, NDUFA5, NDUFS2, NDUFS8, NDUFS7, NDUFAF6, NDUFAF3 {C}, NDUFAF4 {C}, MT-ND1, TIMMDC1 {C}) binds ([4Fe-4A] clusters, NDUFS3, NDUFA5, NDUFS2, NDUFS8, NDUFS7, NDUFAF6, NDUFAF3 {C}, NDUFAF4 {C}, MT-ND1, TIMMDC1 {C}, NDUFA3, NDUFA8, NDUFA13) (bound by (NDUFA3, NDUFA8, NDUFA13); PMID 27720676)
- NDUFS2 modifies NDUFS2 {M} (modified by NDUFAF7; Essentail modification for cI assembly; PMID 24838397, 24089531)
- necessary to maintain normal MT-ND1 synthesis leads to (NDUFAF3 {C}, NDUFAF4 {C})
- necessary to maintain normal MT-ND1 synthesis leads to NDUFAF6
- NUBPL binds [4Fe-4A] clusters:NUBPL complex
- [4Fe-4A] clusters:NUBPL complex cleaves [4Fe-4A] clusters (PMID 20818383, 19752196)
- [4Fe-4A] clusters binds [4Fe-4A] clusters:NUBPL complex
- (NDUFV1, NDUFV2) binds (NDUFV1, NDUFV2, NDUFS1, NDUFA2) (bound by (NDUFS1, NDUFA2, [4Fe-4A] clusters); PMID 27720676)
- COMPLEX 1 leads to [Electron transport chain]

Also drawn, without a connecting line: TMEM186; COA1

Genes and proteins (59): MT-ND5, NDUFB2, NDUFB3, NDUFB7, NDUFB8, NDUFB9, NDUFAB1, DMAC1, NDUFAF2, NDUFS3, NDUFB5, TIMMDC1, MT-ND4, NDUFAF3, FOXRED1, NDUFV1, NDUFA5, ND1, NDUFA1, COA1, TMEM126B, NDUFS1, TMEM186, NDUFA6, NDUFA3, NDUFV2, NDUFA2, NDUFA7, NDUFA12, NDUFS4, NDUFS6, NDUFV3, NDUFB10, NDUFB11, NDUFB6, NDUFB1, NDUFB4, DMAC2, TMEM70, MT-ND2, NDUFC1, NDUFC2, NDUFAF1, ECSIT, ACAD9, MT-ND6, MT-ND4L, NDUFA10, NDUFS5, NDUFAF6, NUBPL, NDUFS2, NDUFAF7, NDUFS8, NDUFAF5, NDUFS7, NDUFAF4, NDUFA8, NDUFA13

Metabolites: [4Fe-4A] clusters (CHEBI:64607)

Linked pathways: Electron transport chain
Diagram labels: Complex I assembly: EC 1.6.5.3; ND5-module; ND4-module; ND2-module; Mitochondrial Complex I Assembly (MCIA) complex; Q/ND1-module; Q-module; Matrix; N-module; Additional subunits for final complex formation; Timeline of incorporation
Notes on components:
- DMAC1: DMAC1/TMEM261 is implicated in the stabilization and/or assembly of the ND5-module
- NDUFAF2: Stabilising intermediated only lacking the N-module
- NDUFS3: 30.2 KDa (protein atlas)
- TIMMDC1 {C}: remains bound to the Q/ND1 subassembly until the last maturation steps.
- TMEM126B: Not in Figure at first step, but written down in text!
- NDUFB4: Not believed to be involved in catalysis
- TMEM70: aka cV assembly factor
- NDUFAF6: seems to participate in the assembly of the Q-module
- NDUFAF6: necessary to maintain normal MT-ND1 synthesis
- NDUFAF7: 49.2 kD (proteinatlas)
- NDUFS8: The encoded protein(TYKY) contains two [4Fe-4S] ferredoxin consensus patterns [PMID: 9837812]
- NDUFAF3 {C}: Remain bound to this module until the final assembly steps
- NDUFAF4 {C}: Remain bound to this module until the final assembly steps
Literature for components:
- DMAC1: PMID 27626371
- NDUFAF2: PMID 16200211, 17383918, 27626371
- TIMMDC1 {C}: PMID 24191001, 24344204
- FOXRED1: PMID 20818383, 20858599, 25678554, 27215383
- COA1 {C}: PMID 27720676, 22356826, 23260140
- TMEM186 {C}: PMID 27720676
- DMAC2: PMID 27626371, 24191001
- TMEM70: PMID 24564666, 25678554, 27720676
- NDUFAF1: PMID 16218961, 17557076
- ECSIT: PMID 17344420
- ACAD9: PMID 20816094, 21057504
- COA1 {C}: PMID 23260140, 22356826
- COA1 {C}: PMID 22356826, 23260140
- NDUFAF6: PMID 18614015
- NDUFS8: PMID 9837812
- NDUFAF4 {C}: PMID 18179882
- COA1: PMID 27720676, 22356826, 23260140
- TMEM186: PMID 27720676
- COA1: PMID 23260140, 22356826
- COA1: PMID 22356826, 23260140
References:
- Stroud DA et al. (2016) Accessory subunits are integral for assembly and function of human mitochondrial complex I. Nature. PMID 27626371
- Szklarczyk R et al. (2012) Iterative orthology prediction uncovers new mitochondrial proteins and identifies C12orf62 as the human ortholog of COX14, a protein involved in the assembly of cytochrome c oxidase. Genome Biol. PMID 22356826
- Rhein VF et al. (2013) NDUFAF7 methylates arginine 85 in the NDUFS2 subunit of human complex I. J Biol Chem. PMID 24089531
- Dunning CJ et al. (2007) Human CIA30 is involved in the early assembly of mitochondrial complex I and mutations in its gene cause disease. EMBO J. PMID 17557076
- Zurita Rendón O et al. . PMID 24838397
- Vogel RO et al. (2007) Investigation of the complex I assembly chaperones B17.2L and NDUFAF1 in a cohort of CI deficient patients. Mol Genet Metab. PMID 17383918
- Zurita Rendón O et al. (2016) A Mutation in the Flavin Adenine Dinucleotide-Dependent Oxidoreductase FOXRED1 Results in Cell-Type-Specific Assembly Defects in Oxidative Phosphorylation Complexes I and II. Mol Cell Biol. PMID 27215383
- Haack TB et al. (2010) Exome sequencing identifies ACAD9 mutations as a cause of complex I deficiency. Nat Genet. PMID 21057504
- Loeffen J et al. (1998) The first nuclear-encoded complex I mutation in a patient with Leigh syndrome. Am J Hum Genet. PMID 9837812
- Ogilvie I et al. (2005) A molecular chaperone for mitochondrial complex I assembly is mutated in a progressive encephalopathy. J Clin Invest. PMID 16200211
- Saada A et al. (2009) Mutations in NDUFAF3 (C3ORF60), encoding an NDUFAF4 (C6ORF66)-interacting complex I assembly protein, cause fatal neonatal mitochondrial disease. Am J Hum Genet. PMID 19463981
- Mick DU et al. (2012) MITRAC links mitochondrial protein translocation to respiratory-chain assembly and translational regulation. Cell. PMID 23260140
- Vogel RO et al. (2007) Cytosolic signaling protein Ecsit also localizes to mitochondria where it interacts with chaperone NDUFAF1 and functions in complex I assembly. Genes Dev. PMID 17344420
- Andrews B et al. (2013) Assembly factors for the membrane arm of human complex I. Proc Natl Acad Sci U S A. PMID 24191001
- Signes A et al. (2018) Assembly of mammalian oxidative phosphorylation complexes I-V and supercomplexes. Essays Biochem. PMID 30030361
- Guerrero-Castillo S et al. (2017) The Assembly Pathway of Mitochondrial Respiratory Chain Complex I. Cell Metab. PMID 27720676
- Nouws J et al. (2010) Acyl-CoA dehydrogenase 9 is required for the biogenesis of oxidative phosphorylation complex I. Cell Metab. PMID 20816094
- Heide H et al. (2012) Complexome profiling identifies TMEM126B as a component of the mitochondrial complex I assembly complex. Cell Metab. PMID 22982022
- Saada A et al. (2008) C6ORF66 is an assembly factor of mitochondrial complex I. Am J Hum Genet. PMID 18179882
- Calvo SE et al. (2010) High-throughput, pooled sequencing identifies mutations in NUBPL and FOXRED1 in human complex I deficiency. Nat Genet. PMID 20818383
- Fassone E et al. (2010) FOXRED1, encoding an FAD-dependent oxidoreductase complex-I-specific molecular chaperone, is mutated in infantile-onset mitochondrial encephalopathy. Hum Mol Genet. PMID 20858599
- Rhein VF et al. (2016) NDUFAF5 Hydroxylates NDUFS7 at an Early Stage in the Assembly of Human Complex I. J Biol Chem. PMID 27226634
- Sheftel AD et al. (2009) Human ind1, an iron-sulfur cluster assembly factor for respiratory complex I. Mol Cell Biol. PMID 19752196
- Vogel RO et al. (2005) Human mitochondrial complex I assembly is mediated by NDUFAF1. FEBS J. PMID 16218961
- Formosa LE et al. (2015) Characterization of mitochondrial FOXRED1 in the assembly of respiratory chain complex I. Hum Mol Genet. PMID 25678554
- Bianciardi L et al. (2016) Exome sequencing coupled with mRNA analysis identifies NDUFAF6 as a Leigh gene. Mol Genet Metab. PMID 27623250
- Pagliarini DJ et al. (2008) A mitochondrial protein compendium elucidates complex I disease biology. Cell. PMID 18614015
- Guarani V et al. (2014) TIMMDC1/C3orf1 functions as a membrane-embedded mitochondrial complex I assembly factor through association with the MCIA complex. Mol Cell Biol. PMID 24344204
- Hejzlarová K et al. (2014) Nuclear genetic defects of mitochondrial ATP synthase. Physiol Res. PMID 24564666